Riboflavin/FAD biosynthesis in Salinispora tropica CNB-440

Genome GCF_000016425.1 (Actinomycetota); 7 of 12 orthologous groups present.

- ribA, GTP cyclohydrolase II (COG0807; EC 3.5.4.25): STROP_RS09455 (WP_011905769.1, 400 aa), STROP_RS12875 (WP_012013784.1, 214 aa)
  GTP + 4 H2O = 2,5-diamino-6-hydroxy-4-(5-phosphoribosylamino)-pyrimidine + formate + 2 phosphate + 3 H(+)
- RibD1, Diaminohydroxyphosphoribosylaminopyrimidine deaminase (COG0117; EC 3.5.4.26): STROP_RS09440 (WP_011905766.1, 353 aa)
  2,5-diamino-6-hydroxy-4-(5-phosphoribosylamino)-pyrimidine + H2O + H(+) = 5-amino-6-(5-phospho-D-ribosylamino)uracil + NH4(+)
- RibD2, 5-amino-6-(5-phosphoribosylamino)uracil reductase (COG1985; EC 1.1.1.193): STROP_RS07820 (WP_011905453.1, 248 aa), STROP_RS09440 (WP_011905766.1, 353 aa), STROP_RS11465 (WP_012013510.1, 419 aa), STROP_RS12870 (WP_012013783.1, 229 aa)
  5-amino-6-(5-phospho-D-ribitylamino)uracil + NADP(+) = 5-amino-6-(5-phospho-D-ribosylamino)uracil + NADPH + H(+)
- RibB, 3,4-dihydroxy-2-butanone 4-phosphate synthase (COG0108; EC 4.1.99.12): STROP_RS09455 (WP_011905769.1, 400 aa)
  D-ribulose 5-phosphate = (2S)-2-hydroxy-3-oxobutyl phosphate + formate + H(+)
- RibE, 6,7-dimethyl-8-ribityllumazine synthase (COG0054; EC 2.5.1.78): STROP_RS09460 (WP_026274999.1, 165 aa)
  (2S)-2-hydroxy-3-oxobutyl phosphate + 5-amino-6-(D-ribitylamino)uracil = 6,7-dimethyl-8-(1-D-ribityl)lumazine + phosphate + 2 H2O + H(+)
- RibC, Riboflavin synthase (COG0307; EC 2.5.1.9): STROP_RS09445 (WP_011905767.1, 221 aa)
  2 6,7-dimethyl-8-(1-D-ribityl)lumazine + H(+) = 5-amino-6-(D-ribitylamino)uracil + riboflavin
- RibF1, FAD synthase (COG0196; EC 2.7.7.2): STROP_RS06930 (WP_011905278.1, 309 aa)
  FMN + ATP + H(+) = FAD + diphosphate
Not found in this genome: gch3 (COG2429), ArfB (COG1402), RibCA (COG1731), RifK (COG1339), RibL (COG0615)
